Protein translocation > mitochondrion > inner mitochondrion membrane TIM translocation system > component Tim17
Capsicum annuum, MapMan bin assignment (PLAZA 5.0)

Identifier: 23.2.3.4
Parent bin: Protein translocation > mitochondrion > inner mitochondrion membrane TIM translocation system

Genes assigned to this bin (2):
- CAN.G1323.15
- CAN.G1323.16
